Organism: Eragrostis curvula
Source: MapMan bin assignment (PLAZA 5.0)

Genes assigned to this bin (6):
EJB05_24990, EJB05_25002, EJB05_32505, EJB05_33007, EJB05_41192, EJB05_53247

MapMan bin: Protein biosynthesis > ribosome biogenesis > large ribosomal subunit (LSU) > LSU proteome > component RPL11
Identifier: 17.1.2.1.11
Parent bin: Protein biosynthesis > ribosome biogenesis > large ribosomal subunit (LSU) > LSU proteome
